Organism: Trochodendron aralioides
Source: MapMan bin assignment (PLAZA 5.0)

Genes assigned to this bin (2):
- TAR371G1030
- TAR374G0641

MapMan bin: Phytohormone action > jasmonic acid > biosynthesis > allene oxidase cyclase (AOC)
Identifier: 11.7.1.4
Parent bin: Phytohormone action > jasmonic acid > biosynthesis
